A KEGG organism pathway
Organism: Paenibacillus marchantiae (Prokaryotes > Bacteria > Bacilli > Paenibacillus)
Projected from a reference pathway through KEGG orthologs, so not all of it need apply to this organism.

Reaction sequence 1:
Step 1: Acetyl-CoA <=> Acetyl phosphate. Acetyl-CoA + Orthophosphate <=> CoA + Acetyl phosphate (R00230, EC 2.3.1.8). Catalysed by putative phosphotransacetylase: PTQ21_16890.
Step 2: Acetyl phosphate <=> Acetate. ATP + Acetate <=> ADP + Acetyl phosphate (R00315, EC 2.7.2.1). Catalysed by acetate kinase: PTQ21_25285.

Further reactions:
Taurine => 5-L-Glutamyl-taurine. (5-L-Glutamyl)-peptide + Taurine <=> Peptide + 5-L-Glutamyl-taurine (R01687, EC 2.3.2.2). Catalysed by gamma-glutamyltranspeptidase / glutathione hydrolase: ggt (PTQ21_21085), PTQ21_07825.
Taurine + Pyruvate <=> Sulfoacetaldehyde + L-Alanine (R05652, EC 2.6.1.77). Catalysed by taurine-pyruvate aminotransferase: PTQ21_02665.
L-Alanine <=> Pyruvate. L-Alanine + NAD+ + H2O <=> Pyruvate + Ammonia + NADH + H+ (R00396, EC 1.4.1.1). Catalysed by alanine dehydrogenase: ald (PTQ21_10840).

Name of this pathway: Taurine and hypotaurine metabolism - Paenibacillus marchantiae
KEGG pathway pmah00430
Class: Metabolism > Metabolism of other amino acids

Modules complete in this genome:
Phosphate acetyltransferase-acetate kinase pathway, acetyl-CoA => acetate (M00579)
